# Carbohydrate metabolism > starch metabolism > degradation > sugar translocation > glucose transporter (GlcT)

Organism: Miscanthus sinensis
Source: MapMan bin assignment (PLAZA 5.0)

Genes assigned to this bin (2):
- Misin06G086700
- Misin05G077600

Identifier: 3.2.3.4.2
Parent bin: Carbohydrate metabolism > starch metabolism > degradation > sugar translocation
